Glycolysis in Intestinibaculum porci SG0102

Genome GCF_003925875.1 (Erysipelotrichia); 10 of 18 orthologous groups present.

- Pgi, Glucose-6-phosphate isomerase (COG0166; EC 5.3.1.9): SG0102_RS10510 (WP_125119876.1, 427 aa)
  alpha-D-glucose 6-phosphate = beta-D-fructose 6-phosphate
- PfkA, 6-phosphofructokinase, ATP- or PPi-dependent (COG0205; EC 2.7.1.11;EC 2.7.1.90): SG0102_RS06260 (WP_125119158.1, 319 aa), SG0102_RS08375 (WP_125119527.1, 372 aa), SG0102_RS10675 (WP_125119903.1, 415 aa), SG0102_RS12815 (WP_125120292.1, 319 aa), SG0102_RS12990 (WP_125120325.1, 359 aa)
  beta-D-fructose 6-phosphate + ATP = beta-D-fructose 1,6-bisphosphate + ADP + H(+); beta-D-fructose 6-phosphate + diphosphate = beta-D-fructose 1,6-bisphosphate + phosphate + H(+)
- RbsK, 6-phosphofructokinase, ribokinase family (COG0524; EC 2.7.1.11): SG0102_RS01150 (WP_125118246.1, 324 aa), SG0102_RS02935 (WP_125118566.1, 306 aa), SG0102_RS04445 (WP_125118845.1, 396 aa)
  beta-D-fructose 6-phosphate + ATP = beta-D-fructose 1,6-bisphosphate + ADP + H(+)
- Fba, Fructose bisphosphate aldolase, class II (COG0191; EC 4.1.2.13): SG0102_RS01725 (WP_125118355.1, 289 aa)
  beta-D-fructose 1,6-bisphosphate = D-glyceraldehyde 3-phosphate + dihydroxyacetone phosphate
- TpiA, Triosephosphate isomerase (COG0149; EC 5.3.1.1): SG0102_RS03375 (WP_125118651.1, 248 aa)
  D-glyceraldehyde 3-phosphate = dihydroxyacetone phosphate
- GapA, Glyceraldehyde-3-phosphate dehydrogenase (COG0057; EC 1.2.1.12): SG0102_RS02015 (WP_125118409.1, 336 aa)
  D-glyceraldehyde 3-phosphate + phosphate + NAD(+) = (2R)-3-phospho-glyceroyl phosphate + NADH + H(+)
- Pgk, 3-phosphoglycerate kinase (COG0126; EC 2.7.2.3): SG0102_RS03370 (WP_125118650.1, 395 aa)
  (2R)-3-phosphoglycerate + ATP = (2R)-3-phospho-glyceroyl phosphate + ADP
- GpmI, Phosphoglycerate mutase, BPG-independent (COG0696; EC 5.4.2.12): SG0102_RS02825 (WP_125118545.1, 515 aa)
  (2R)-2-phosphoglycerate = (2R)-3-phosphoglycerate
- Eno, Enolase (COG0148; EC 4.2.1.11): SG0102_RS13450 (WP_125120413.1, 429 aa)
  (2R)-2-phosphoglycerate = phosphoenolpyruvate + H2O
- PykF, Pyruvate kinase (COG0469; EC 2.7.1.40): SG0102_RS06265 (WP_125119159.1, 475 aa)
  pyruvate + ATP = phosphoenolpyruvate + ADP + H(+)
Not found in this genome: Glk (COG0837), Hxk (COG5026), OxdD (COG2140), Pfk2 (COG4809), Fba1 (COG3588), FbaB (COG1830), GpmA (COG0588), ApgM (COG3635)
